A KEGG organism pathway
Organism: Micromonospora terminaliae (Prokaryotes > Bacteria > Actinomycetota > Micromonospora)
Genes are placed on KEGG's reference pathway by orthology. The organism may not use every step.

## Reaction sequence 1
Step 1: Ammonia => L-Glutamine. ATP + L-Glutamate + Ammonia <=> ADP + Orthophosphate + L-Glutamine (R00253, EC 6.3.1.2). Catalysed by glutamine synthetase: GCE86_01405, glnA (GCE86_03320), glnA (GCE86_17445), glnA (GCE86_17510).
Step 2: L-Glutamine => Carbamoyl phosphate. 2 ATP + L-Glutamine + HCO3- + H2O <=> 2 ADP + Orthophosphate + L-Glutamate + Carbamoyl phosphate (R00575, EC 6.3.5.5). Catalysed by carbamoyl-phosphate synthase large subunit: carB (GCE86_05130); carbamoyl-phosphate synthase small subunit: carA (GCE86_05125).
Step 3: Carbamoyl phosphate => L-Citrulline. Carbamoyl phosphate + L-Ornithine <=> Orthophosphate + L-Citrulline (R01398, EC 2.1.3.3). Catalysed by ornithine carbamoyltransferase: argF (GCE86_05340).
Step 4: L-Citrulline => N-(L-Arginino)succinate. ATP + L-Citrulline + L-Aspartate <=> AMP + Diphosphate + N-(L-Arginino)succinate (R01954, EC 6.3.4.5). Catalysed by argininosuccinate synthase: GCE86_05350.
Step 5: N-(L-Arginino)succinate => L-Arginine. N-(L-Arginino)succinate <=> Fumarate + L-Arginine (R01086, EC 4.3.2.1). Catalysed by argininosuccinate lyase: argH (GCE86_05355).
Step 6: L-Arginine => CO2 + Ammonia. L-Arginine + 2 H2O <=> L-Ornithine + CO2 + 2 Ammonia (R13308, EC 3.5.3.27). Catalysed by arginine dihydrolase: GCE86_20610, GCE86_25245.

## Reaction sequence 2
Step 1: L-Glutamate => N-Acetyl-L-glutamate. Acetyl-CoA + L-Glutamate <=> CoA + N-Acetyl-L-glutamate (R00259, EC 2.3.1.1). Catalysed by amino-acid N-acetyltransferase: GCE86_29950; glutamate N-acetyltransferase / amino-acid N-acetyltransferase: argJ (GCE86_05325); N-acetylglutamate synthase: GCE86_21205.
Step 2: N-Acetyl-L-glutamate => N-Acetyl-L-glutamate 5-phosphate. ATP + N-Acetyl-L-glutamate <=> ADP + N-Acetyl-L-glutamate 5-phosphate (R02649, EC 2.7.2.8). Catalysed by acetylglutamate kinase: argB (GCE86_05330).
Step 3: N-Acetyl-L-glutamate 5-phosphate => N-Acetyl-L-glutamate 5-semialdehyde. N-Acetyl-L-glutamate 5-semialdehyde + Orthophosphate + NADP+ <=> N-Acetyl-L-glutamate 5-phosphate + NADPH + H+ (R03443, EC 1.2.1.38). Catalysed by N-acetyl-gamma-glutamyl-phosphate reductase: GCE86_05320.
Step 4: N-Acetyl-L-glutamate 5-semialdehyde => N-Acetylornithine. N-Acetylornithine + 2-Oxoglutarate <=> N-Acetyl-L-glutamate 5-semialdehyde + L-Glutamate (R02283, EC 2.6.1.11). Catalysed by acetylornithine/N-succinyldiaminopimelate aminotransferase: GCE86_05335.
Step 5: N-Acetylornithine <=> L-Ornithine. N-Acetylornithine + L-Glutamate <=> L-Ornithine + N-Acetyl-L-glutamate (R02282, EC 2.3.1.35). Catalysed by glutamate N-acetyltransferase / amino-acid N-acetyltransferase: argJ.

## Further reactions
- L-Arginine => L-Ornithine + Urea. L-Arginine + H2O <=> L-Ornithine + Urea (R00551, EC 3.5.3.1). Catalysed by arginase: GCE86_03515.
- L-Glutamate <=> Ammonia. L-Glutamate + NAD+ + H2O <=> 2-Oxoglutarate + Ammonia + NADH + H+ (R00243, EC 1.4.1.2). Catalysed by glutamate dehydrogenase: GCE86_20075.
- L-Glutamate <=> Ammonia. L-Glutamate + NADP+ + H2O <=> 2-Oxoglutarate + Ammonia + NADPH + H+ (R00248, EC 1.4.1.4). Catalysed by glutamate dehydrogenase (NADP+): GCE86_06220.
- L-Arginine <=> L-Citrulline. L-Arginine + H2O <=> L-Citrulline + Ammonia (R00552, EC 3.5.3.6). Catalysed by arginine deiminase: GCE86_25170.
- L-Glutamine => Ammonia. L-Glutamine + H2O <=> L-Glutamate + Ammonia (R00256, EC 3.5.1.2, 6.3.5.5). Catalysed by carbamoyl-phosphate synthase large subunit: carB; carbamoyl-phosphate synthase small subunit: carA; phosphoribosylformylglycinamidine synthase subunit PurQ / glutaminase: purQ (GCE86_26605).

Name of this pathway: Arginine biosynthesis - Micromonospora terminaliae
KEGG pathway mtem00220
Class: Metabolism > Amino acid metabolism

## Modules complete in this genome
- Ornithine biosynthesis, glutamate => ornithine (M00028)
- Arginine biosynthesis, ornithine => arginine (M00844)
- Ornithine-ammonia cycle (M00978)
